Organism: Salmonella enterica subsp. enterica serovar Typhimurium str. SL1344. Proteins placed by automatic annotation (unreviewed entries).

Sub-pathway: CTP from cytidine
Step 1 of 3: uridine/cytidine kinase (EC 2.7.1.48). Genes: udk (SL1344_2099, A0A0H3NDE3)
  uridine + ATP = UMP + ADP + H(+) [RHEA:16825]
  cytidine + ATP = CMP + ADP + H(+) [RHEA:24674]

Pathway: CTP biosynthesis via salvage pathway (pyrimidine metabolism) in Salmonella enterica subsp. enterica serovar Typhimurium str. SL1344.
